# Isoquinoline alkaloid biosynthesis - Phoenix dactylifera (date palm)
KEGG pathway pda00950
Organism: Phoenix dactylifera (date palm) (Eukaryotes > Plants > Monocots > Palm family)
Genes are placed on KEGG's reference pathway by orthology. The organism may not use every step.
Class: Metabolism > Biosynthesis of other secondary metabolites

[Reactions]
* Dopamine => 3,4-Dihydroxyphenylacetaldehyde. Dopamine + H2O + Oxygen <=> 3,4-Dihydroxyphenylacetaldehyde + Ammonia + Hydrogen peroxide (R04300, EC 1.4.3.21). Catalysed by primary-amine oxidase: 103706132, 103702015.
* L-Tyrosine => 3,4-Dihydroxy-L-phenylalanine. Oxygen + 2 L-Tyrosine <=> 2 3,4-Dihydroxy-L-phenylalanine (R00031, EC 1.10.3.1). Catalysed by polyphenol oxidase: 103698020, 103699052, 103703733, 103715357, 103721490, 103721493, 120109336.
* 3,4-Dihydroxy-L-phenylalanine => Dopamine. 3,4-Dihydroxy-L-phenylalanine <=> Dopamine + CO2 (R02080, EC 4.1.1.28). Catalysed by aromatic-L-amino-acid/L-tryptophan decarboxylase: 103723655, 103709887, AAS (103722148).
* L-Tyrosine => 3-(4-Hydroxyphenyl)pyruvate. L-Tyrosine + 2-Oxoglutarate <=> 3-(4-Hydroxyphenyl)pyruvate + L-Glutamate (R00734, EC 2.6.1.1, 2.6.1.5). Catalysed by aspartate aminotransferase, chloroplastic: 103703655, 103703656; tyrosine aminotransferase: 103702474, 103698735, 103719690; aspartate aminotransferase, cytoplasmic: 103706860; aspartate aminotransferase, mitochondrial: ASP1 (103707010); bifunctional aspartate aminotransferase and glutamate/aspartate-prephenate aminotransferase: 103702661, 103721058, 120112852.
* L-Tyrosine => Tyramine. L-Tyrosine <=> Tyramine + CO2 (R00736, EC 4.1.1.28). Catalysed by aromatic-L-amino-acid/L-tryptophan decarboxylase: 103723655, 103709887, AAS.
* Norbelladine => 4'-O-Methylnorbelladine. Norbelladine + S-Adenosyl-L-methionine <=> 4'-O-Methylnorbelladine + S-Adenosyl-L-homocysteine (R08437, EC 2.1.1.336). Catalysed by norbelladine O-methyltransferase: 103722554.
